A KEGG organism pathway
Organism: Fulmarus glacialis (Northern fulmar) (Eukaryotes > Animals > Birds > other Neoaves)
The steps and any description are KEGG's general ones. This genome's genes are matched to them by orthology.

[Genes]
- SSBP1 (104071086): single-stranded DNA-binding protein, mitochondrial [K03111]
- 104069383: LOW QUALITY PROTEIN: mismatch repair endonuclease PMS2-like [K10858]
- MLH1 (104069699): DNA mismatch repair protein Mlh1 [K08734]
- MSH6 (104083128): DNA mismatch repair protein Msh6 isoform X1 [K08737]
- MSH2 (104084127): DNA mismatch repair protein Msh2 [K08735]
- MSH3 (104077448): DNA mismatch repair protein Msh3 [K08736]
- MLH3 (104071095): DNA mismatch repair protein Mlh3 [K08739]
- RFC2 (104078544): replication factor C subunit 2 [K10755]
- RFC4 (104080326): LOW QUALITY PROTEIN: replication factor C subunit 4 [K10755]
- RFC3 (104071115): replication factor C subunit 3 [K10756]
- RFC5 (104075645): replication factor C subunit 5 [K10756]
- PCNA (104071136): proliferating cell nuclear antigen [K04802]
- EXO1 (104069257): exonuclease 1 [K10746; EC 3.1.-.-]
- RPA1 (104076567): replication protein A 70 kDa DNA-binding subunit [K07466]
- RPA2 (104070642): replication protein A 32 kDa subunit [K10739]
- RPA3 (104077939): replication protein A 14 kDa subunit [K10740]
- POLD2 (104075428): DNA polymerase delta subunit 2 [K02328]
- POLD3 (104076512): LOW QUALITY PROTEIN: DNA polymerase delta subunit 3 [K03504]

Name of this pathway: Mismatch repair - Fulmarus glacialis (Northern fulmar)
KEGG pathway fga03430
Class: Genetic Information Processing > Replication and repair
